Phosphotransferase system (PTS) - Dactylosporangium fulvum
KEGG pathway dfu02060
Organism: Dactylosporangium fulvum (Prokaryotes > Bacteria > Actinomycetota > Dactylosporangium)
The steps and any description are KEGG's general ones. This genome's genes are matched to them by orthology.
Class: Environmental Information Processing > Membrane transport

The phosphoenolpyruvate (PEP)-dependent phosphotransferase system (PTS) is a major mechanism used by bacteria for uptake of carbohydrates, particularly hexoses, hexitols, and disaccharides, where the source of energy is from PEP. The PTS consists of two general components, enzyme I (EI) and histidine phosphocarrier protein (HPr), and of membrane-bound sugar specific permeases (enzymes II). Each enzyme II (EII) complex consists of one or two hydrophobic integral membrane domains (domains C and D) and two hydrophilic domains (domains A and B). EII complexes may exist as distinct proteins or as a single multidomain protein. The PTS catalyzes the uptake of carbohydrates and their conversion into their respective phosphoesters during transport. There are four successive phosphoryl transfers in the PTS. Initial autophosphorylation of EI, using PEP as a substrate, is followed by transfer of the phosphoryl group from EI to HPr. EIIA catalyzes the self-phosphoryl transfer from HPr after which the phosphoryl group is transferred to histidine or cysteine residues of EIIB. The sugar is transported through the membrane-bound EIIC and is phosphorylated by the appropriate sugar-specific EIIB.

Interactions and regulation (reference wiring, genes placed by orthology)
* Key: -> activation, -| inhibition, => induced expression, =| repressed expression, --- binding, -+- dissociation, ..> indirect effect, -/- lost interaction, ... state change.
* pfkB/Dfulv_12565 [fruK] is linked to beta-D-Fructose 1,6-bisphosphate (relation type not given)
* Mannitol is linked to Dfulv_24665 [cmtB]/Dfulv_24655 [mtlA] (relation type not given)
* Dfulv_24665 [cmtB]/Dfulv_24655 [mtlA] is linked to D-Mannitol 1-phosphate (relation type not given)

Genes
* Dfulv_12565: PfkB family carbohydrate kinase [K00882; EC 2.7.1.56]
* pfkB (Dfulv_24650): 1-phosphofructokinase [K00882; EC 2.7.1.56]
* Dfulv_24665: PTS sugar transporter subunit IIA [K02798; EC 2.7.1.197]
* Dfulv_24655: PTS mannitol transporter subunit IICB [K02800; EC 2.7.1.197]
* ptsP (Dfulv_24680): phosphoenolpyruvate--protein phosphotransferase [K08483; EC 2.7.3.9]
